A KEGG organism pathway
Organism: Ramlibacter tataouinensis (Prokaryotes > Bacteria > Betaproteobacteria > Ramlibacter)
Genes are placed on KEGG's reference pathway by orthology. The organism may not use every step.

Reaction sequence 1:
Step 1: GTP => 2,5-Diamino-6-(5-phospho-D-ribosylamino)pyrimidin-4(3H)-one. GTP + 4 H2O <=> Formate + 2,5-Diamino-6-(5-phospho-D-ribosylamino)pyrimidin-4(3H)-one + 2 Orthophosphate (R00425, EC 3.5.4.25). Catalysed by 3,4-dihydroxy 2-butanone 4-phosphate synthase / GTP cyclohydrolase II: ribAB (Rta_15210).
Step 2: 2,5-Diamino-6-(5-phospho-D-ribosylamino)pyrimidin-4(3H)-one => 5-Amino-6-(5'-phosphoribosylamino)uracil. 2,5-Diamino-6-(5-phospho-D-ribosylamino)pyrimidin-4(3H)-one + H2O <=> 5-Amino-6-(5'-phosphoribosylamino)uracil + Ammonia (R03459, EC 3.5.4.26). Catalysed by diaminohydroxyphosphoribosylaminopyrimidine deaminase / 5-amino-6-(5-phosphoribosylamino)uracil reductase: ribD (Rta_15230).
Step 3: 5-Amino-6-(5'-phosphoribosylamino)uracil => 5-Amino-6-(5'-phospho-D-ribitylamino)uracil. 5-Amino-6-(5'-phospho-D-ribitylamino)uracil + NADP+ <=> 5-Amino-6-(5'-phosphoribosylamino)uracil + NADPH + H+ (R03458, EC 1.1.1.193). Catalysed by diaminohydroxyphosphoribosylaminopyrimidine deaminase / 5-amino-6-(5-phosphoribosylamino)uracil reductase: ribD.
Step 4: 5-Amino-6-(5'-phospho-D-ribitylamino)uracil => 5-Amino-6-(1-D-ribitylamino)uracil. 5-Amino-6-(5'-phospho-D-ribitylamino)uracil + H2O <=> 5-Amino-6-(1-D-ribitylamino)uracil + Orthophosphate (R07280, EC 3.1.3.104). Catalysed by FMN hydrolase / 5-amino-6-(5-phospho-D-ribitylamino)uracil phosphatase: Rta_15710.
Step 5: New starting compound: D-Ribulose 5-phosphate => L-3,4-Dihydroxybutan-2-one 4-phosphate. D-Ribulose 5-phosphate <=> L-3,4-Dihydroxybutan-2-one 4-phosphate + Formate (R07281, EC 4.1.99.12). Catalysed by 3,4-dihydroxy 2-butanone 4-phosphate synthase: ribB (Rta_35090); 3,4-dihydroxy 2-butanone 4-phosphate synthase / GTP cyclohydrolase II: ribAB.
Step 6: 5-Amino-6-(1-D-ribitylamino)uracil + L-3,4-Dihydroxybutan-2-one 4-phosphate => 6,7-Dimethyl-8-(D-ribityl)lumazine. 5-Amino-6-(1-D-ribitylamino)uracil + L-3,4-Dihydroxybutan-2-one 4-phosphate <=> 6,7-Dimethyl-8-(D-ribityl)lumazine + 2 H2O + Orthophosphate (R04457, EC 2.5.1.78). Catalysed by 6,7-dimethyl-8-ribityllumazine synthase: ribH (Rta_15200).
Step 7: 6,7-Dimethyl-8-(D-ribityl)lumazine => Riboflavin. 2 6,7-Dimethyl-8-(D-ribityl)lumazine <=> Riboflavin + 5-Amino-6-(1-D-ribitylamino)uracil (R00066, EC 2.5.1.9). Catalysed by riboflavin synthase: ribE (Rta_15220).
Step 8: Riboflavin => FMN. ATP + Riboflavin <=> ADP + FMN (R00549, EC 2.7.1.26). Catalysed by riboflavin kinase / FMN adenylyltransferase: ribF (Rta_31780).
Step 9: FMN => FAD. ATP + FMN <=> Diphosphate + FAD (R00161, EC 2.7.7.2). Catalysed by riboflavin kinase / FMN adenylyltransferase: ribF.

Further reactions:
FMN => Riboflavin. FMN + H2O <=> Riboflavin + Orthophosphate (R00548, EC 3.1.3.102). Catalysed by FMN hydrolase / 5-amino-6-(5-phospho-D-ribitylamino)uracil phosphatase: Rta_15710.
Dimethylallyl diphosphate => Dimethylallyl phosphate. Dimethylallyl diphosphate + H2O <=> Dimethylallyl phosphate + Orthophosphate (R12896, EC 3.6.1.-). Catalysed by ADP-ribose diphosphatase: Rta_26280.

The pathway described above: Riboflavin metabolism - Ramlibacter tataouinensis
KEGG pathway rta00740
Class: Metabolism > Metabolism of cofactors and vitamins

Modules complete in this genome:
Riboflavin biosynthesis, plants and bacteria, GTP => riboflavin/FMN/FAD (M00125)
